Organism: Wenyingzhuangia fucanilytica. Proteins placed by automatic annotation (unreviewed entries).

Sub-pathway: 2-amino-4-hydroxy-6-hydroxymethyl-7,8-dihydropteridine diphosphate from 7,8-dihydroneopterin triphosphate
Step 3 of 4: dihydroneopterin aldolase (EC 4.1.2.25). Genes: AXE80_13975 (A0A1B1Y9A8)
  7,8-dihydroneopterin = 6-hydroxymethyl-7,8-dihydropterin + glycolaldehyde [RHEA:10540]

Sub-pathway: 5,6,7,8-tetrahydrofolate from 7,8-dihydrofolate
Step 1 of 1: dihydrofolate reductase (EC 1.5.1.3). Genes: AXE80_01245 (A0A1B1Y2N8)
  (6S)-5,6,7,8-tetrahydrofolate + NADP(+) = 7,8-dihydrofolate + NADPH + H(+) [RHEA:15009]

Not placed at a step:
Other members. Genes: AXE80_02010 (A0A1B1Y2Y7)

Pathway: tetrahydrofolate biosynthesis (cofactor biosynthesis) in Wenyingzhuangia fucanilytica.
